# Glycolysis / Gluconeogenesis - Photorhabdus luminescens
KEGG pathway plui00010
Organism: Photorhabdus luminescens (Prokaryotes > Bacteria > Enterobacteria > Photorhabdus)
Projected from a reference pathway through KEGG orthologs, so not all of it need apply to this organism.
Class: Metabolism > Carbohydrate metabolism

Glycolysis is the process of converting glucose into pyruvate and generating small amounts of ATP (energy) and NADH (reducing power). It is a central pathway that produces important precursor metabolites: six-carbon compounds of glucose-6P and fructose-6P and three-carbon compounds of glycerone-P, glyceraldehyde-3P, glycerate-3P, phosphoenolpyruvate, and pyruvate. Acetyl-CoA, another important precursor metabolite, is produced by oxidative decarboxylation of pyruvate. When the enzyme genes of this pathway are examined in completely sequenced genomes, the reaction steps of three-carbon compounds from glycerone-P to pyruvate form a conserved core module, which is found in almost all organisms and which sometimes contains operon structures in bacterial genomes. Gluconeogenesis is a synthesis pathway of glucose from noncarbohydrate precursors. It is essentially a reversal of glycolysis with minor variations of alternative paths.

Glycolysis (Embden-Meyerhof pathway), glucose => pyruvate (module M00001, complete in this genome)
1. alpha-D-Glucose => alpha-D-Glucose 6-phosphate. ATP + alpha-D-Glucose <=> ADP + alpha-D-Glucose 6-phosphate (R01786, EC 2.7.1.2). Catalysed by glucokinase: CE143_07135.
2. alpha-D-Glucose 6-phosphate <=> D-Fructose 6-phosphate (R13199, EC 5.3.1.9). Catalysed by glucose-6-phosphate isomerase: CE143_02475.
3. D-Fructose 6-phosphate => D-Fructose 1,6-bisphosphate. ATP + D-Fructose 6-phosphate <=> ADP + D-Fructose 1,6-bisphosphate (R00756, EC 2.7.1.11). Catalysed by 6-phosphofructokinase 1: pfkA (CE143_24255).
4. D-Fructose 1,6-bisphosphate <=> Glycerone phosphate + D-Glyceraldehyde 3-phosphate (R01068, EC 4.1.2.13). Catalysed by fructose-bisphosphate aldolase, class II: CE143_05055; fructose-bisphosphate aldolase, class I: CE143_14175; fructose-bisphosphate aldolase / 2-amino-3,7-dideoxy-D-threo-hept-6-ulosonate synthase: CE143_03080.
5. Glycerone phosphate <=> D-Glyceraldehyde 3-phosphate. D-Glyceraldehyde 3-phosphate <=> Glycerone phosphate (R01015, EC 5.3.1.1). Catalysed by triosephosphate isomerase (TIM): CE143_24245.
6. D-Glyceraldehyde 3-phosphate <=> 3-Phospho-D-glyceroyl phosphate. D-Glyceraldehyde 3-phosphate + Orthophosphate + NAD+ <=> 3-Phospho-D-glyceroyl phosphate + NADH + H+ (R01061, EC 1.2.1.12). Catalysed by glyceraldehyde 3-phosphate dehydrogenase (phosphorylating): gap (CE143_12980).
7. 3-Phospho-D-glyceroyl phosphate <=> 3-Phospho-D-glycerate. ATP + 3-Phospho-D-glycerate <=> ADP + 3-Phospho-D-glyceroyl phosphate (R01512, EC 2.7.2.3). Catalysed by phosphoglycerate kinase: pgk (CE143_05050).
8. 3-Phospho-D-glycerate <=> 2-Phospho-D-glycerate. 2-Phospho-D-glycerate <=> 3-Phospho-D-glycerate (R01518, EC 5.4.2.11). Catalysed by 2,3-bisphosphoglycerate-dependent phosphoglycerate mutase: gpmA (CE143_07580); 2,3-bisphosphoglycerate-dependent phosphoglycerate mutase: CE143_03255.
9. 2-Phospho-D-glycerate <=> Phosphoenolpyruvate. 2-Phospho-D-glycerate <=> Phosphoenolpyruvate + H2O (R00658, EC 4.2.1.11). Catalysed by enolase 1/2/3: CE143_04895.
10. Phosphoenolpyruvate => Pyruvate. ATP + Pyruvate <=> ADP + Phosphoenolpyruvate (R00200, EC 2.7.1.40). Catalysed by pyruvate kinase: pyk (CE143_10910), CE143_13270.

Gluconeogenesis, oxaloacetate => fructose-6P (module M00003, complete in this genome)
1. Oxaloacetate => Phosphoenolpyruvate. ATP + Oxaloacetate <=> ADP + Phosphoenolpyruvate + CO2 (R00341, EC 4.1.1.49). Catalysed by phosphoenolpyruvate carboxykinase (ATP): pckA (CE143_00470).
2. Phosphoenolpyruvate <=> 2-Phospho-D-glycerate. Reaction R00658 (CE143_04895), as in step 9 of module M00001.
3. 2-Phospho-D-glycerate <=> 3-Phospho-D-glycerate. Reaction R01518 (gpmA, CE143_03255), as in step 8 of module M00001.
4. 3-Phospho-D-glycerate <=> 3-Phospho-D-glyceroyl phosphate. Reaction R01512 (pgk), as in step 7 of module M00001.
5. 3-Phospho-D-glyceroyl phosphate <=> D-Glyceraldehyde 3-phosphate. Reaction R01061 (gap), as in step 6 of module M00001.
6. D-Glyceraldehyde 3-phosphate <=> Glycerone phosphate. Reaction R01015 (CE143_24245), as in step 5 of module M00001.
7. Glycerone phosphate + D-Glyceraldehyde 3-phosphate <=> D-Fructose 1,6-bisphosphate. Reaction R01068 (CE143_05055, CE143_14175, CE143_03080), as in step 4 of module M00001.
8. D-Fructose 1,6-bisphosphate => D-Fructose 6-phosphate. D-Fructose 1,6-bisphosphate + H2O <=> D-Fructose 6-phosphate + Orthophosphate (R00762, EC 3.1.3.11). Catalysed by fructose-1,6-bisphosphatase I: CE143_22955.

Pyruvate oxidation, pyruvate => acetyl-CoA (module M00307, complete in this genome)
1. Pyruvate + Thiamin diphosphate => 2-(alpha-Hydroxyethyl)thiamine diphosphate. Pyruvate + Thiamin diphosphate <=> 2-(alpha-Hydroxyethyl)thiamine diphosphate + CO2 (R00014, EC 1.2.4.1). Catalysed by pyruvate dehydrogenase E1 component: aceE (CE143_18290).
2. 2-(alpha-Hydroxyethyl)thiamine diphosphate + Enzyme N6-(lipoyl)lysine <=> [Dihydrolipoyllysine-residue acetyltransferase] S-acetyldihydrolipoyllysine + Thiamin diphosphate (R03270, EC 1.2.4.1). Catalysed by pyruvate dehydrogenase E1 component: aceE.
3. [Dihydrolipoyllysine-residue acetyltransferase] S-acetyldihydrolipoyllysine <=> Acetyl-CoA + Enzyme N6-(dihydrolipoyl)lysine. Acetyl-CoA + Enzyme N6-(dihydrolipoyl)lysine <=> CoA + [Dihydrolipoyllysine-residue acetyltransferase] S-acetyldihydrolipoyllysine (R02569, EC 2.3.1.12). Catalysed by pyruvate dehydrogenase E2 component (dihydrolipoyllysine-residue acetyltransferase): aceF (CE143_18285).
* Alternative to steps 1-3: Pyruvate => Acetyl-CoA. Pyruvate + CoA + NAD+ <=> Acetyl-CoA + CO2 + NADH + H+ (R00209, EC 1.2.1.104). Catalysed by pyruvate dehydrogenase E1 component: aceE; dihydrolipoyl dehydrogenase: lpdA (CE143_18280); pyruvate dehydrogenase E2 component (dihydrolipoyllysine-residue acetyltransferase): aceF.
4. Enzyme N6-(dihydrolipoyl)lysine <=> Enzyme N6-(lipoyl)lysine. Enzyme N6-(dihydrolipoyl)lysine + NAD+ <=> Enzyme N6-(lipoyl)lysine + NADH + H+ (R07618, EC 1.8.1.4). Catalysed by dihydrolipoyl dehydrogenase: lpdA.

Further reactions
* alpha-D-Glucose <=> beta-D-Glucose (R01602, EC 5.1.3.3). Catalysed by aldose 1-epimerase: galM (CE143_03350).
* beta-D-Glucose => beta-D-Glucose 6-phosphate. ATP + beta-D-Glucose <=> ADP + beta-D-Glucose 6-phosphate (R01600, EC 2.7.1.2). Catalysed by glucokinase: CE143_07135.
* alpha-D-Glucose 6-phosphate <=> beta-D-Glucose 6-phosphate (R02739, EC 5.1.3.15, 5.3.1.9). Catalysed by glucose-6-phosphate 1-epimerase: CE143_12985; glucose-6-phosphate isomerase: CE143_02475.
* alpha-D-Glucose 6-phosphate <=> beta-D-Fructose 6-phosphate (R02740, EC 5.3.1.9). Catalysed by glucose-6-phosphate isomerase: CE143_02475.
* Pyruvate <=> Phosphoenolpyruvate. ATP + Pyruvate + H2O <=> AMP + Phosphoenolpyruvate + Orthophosphate (R00199, EC 2.7.9.2). Catalysed by pyruvate, water dikinase: CE143_13360.
* Acetate => Acetyl-CoA. ATP + Acetate + CoA <=> AMP + Diphosphate + Acetyl-CoA (R00235, EC 6.2.1.1). Catalysed by acetyl-CoA synthetase: acs (CE143_00340).
* Acetaldehyde <=> Acetate. Acetaldehyde + NAD+ + H2O <=> Acetate + NADH + H+ (R00710, EC 1.2.1.3). Catalysed by aldehyde dehydrogenase (NAD+): CE143_18655.
* Ethanol <=> Acetaldehyde. Ethanol + NAD+ <=> Acetaldehyde + NADH + H+ (R00754, EC 1.1.1.1). Catalysed by S-(hydroxymethyl)glutathione dehydrogenase / alcohol dehydrogenase: CE143_02695; acetaldehyde dehydrogenase / alcohol dehydrogenase: CE143_12625; alcohol dehydrogenase: CE143_08035.
* D-Glucose 1-phosphate => alpha-D-Glucose. D-Glucose 1-phosphate + H2O <=> alpha-D-Glucose + Orthophosphate (R00947, EC 3.1.3.10). Catalysed by glucose-1-phosphatase: CE143_01035.
* D-Glucose 1-phosphate <=> alpha-D-Glucose 6-phosphate (R00959, EC 5.4.2.2). Catalysed by phosphoglucomutase: CE143_07145.
* D-Glucose => alpha-D-Glucose 6-phosphate. Protein N(pi)-phospho-L-histidine + D-Glucose <=> Protein histidine + alpha-D-Glucose 6-phosphate (R02738, EC 2.7.1.199). Catalysed by sugar PTS system EIIA component: CE143_06995; maltose/glucose PTS system EIICB component: CE143_10125.
* Salicin => Salicin 6-phosphate. Protein N(pi)-phospho-L-histidine + Salicin <=> Protein histidine + Salicin 6-phosphate (R04394, EC 2.7.1.-). Catalysed by sugar PTS system EIIA component: CE143_06995.
* Salicin 6-phosphate => beta-D-Glucose 6-phosphate. Salicin 6-phosphate + H2O <=> Salicyl alcohol + beta-D-Glucose 6-phosphate (R05134, EC 3.2.1.86). Catalysed by 6-phospho-beta-glucosidase: CE143_14020; 6-phospho-beta-glucosidase: CE143_11640.
* Arbutin => Arbutin 6-phosphate. Protein N(pi)-phospho-L-histidine + Arbutin <=> Protein histidine + Arbutin 6-phosphate (R05132, EC 2.7.1.-). Catalysed by sugar PTS system EIIA component: CE143_06995.
* Arbutin 6-phosphate => beta-D-Glucose 6-phosphate. Arbutin 6-phosphate + H2O <=> Hydroquinone + beta-D-Glucose 6-phosphate (R05133, EC 3.2.1.86). Catalysed by 6-phospho-beta-glucosidase: CE143_14020; 6-phospho-beta-glucosidase: CE143_11640.

Compounds on the reference map, across all species
Pyruvate; Acetyl-CoA; D-Glucose; Acetate; Oxaloacetate; Thiamin diphosphate; Phosphoenolpyruvate; Acetaldehyde; D-Fructose 6-phosphate; D-Glucose 1-phosphate; Glycerone phosphate; D-Glyceraldehyde 3-phosphate; (S)-Lactate; 3-Phospho-D-glycerate; beta-D-Glucose; 3-Phospho-D-glyceroyl phosphate; alpha-D-Glucose; D-Fructose 1,6-bisphosphate; Ethanol; 2-Phospho-D-glycerate; alpha-D-Glucose 6-phosphate; 2,3-Bisphospho-D-glycerate; beta-D-Glucose 6-phosphate; Salicin; 2-(alpha-Hydroxyethyl)thiamine diphosphate; Arbutin; Arbutin 6-phosphate; Salicin 6-phosphate; Enzyme N6-(lipoyl)lysine; Enzyme N6-(dihydrolipoyl)lysine; [Dihydrolipoyllysine-residue acetyltransferase] S-acetyldihydrolipoyllysine

Modules complete in this genome
* Glycolysis, core module involving three-carbon compounds (M00002)
* Gluconeogenesis, oxaloacetate => fructose-6P (M00003)
* Glycolysis (Embden-Meyerhof pathway), glucose => pyruvate (M00001)
* Pyruvate oxidation, pyruvate => acetyl-CoA (M00307)

Related pathways
* Citrate cycle (TCA cycle); Pentose phosphate pathway; Starch and sucrose metabolism; Pyruvate metabolism; Propanoate metabolism; Carbon fixation by Calvin cycle
